# Arachidonic acid metabolism - Scomber japonicus (chub mackerel)
KEGG pathway sjo00590
Organism: Scomber japonicus (chub mackerel) (Eukaryotes > Animals > Fishes > other Teleostei)
The steps and any description are KEGG's general ones. This genome's genes are matched to them by orthology.
Class: Metabolism > Lipid metabolism

Reactions
Phosphatidylcholine <=> Arachidonate. Phosphatidylcholine + H2O <=> 1-Acyl-sn-glycero-3-phosphocholine + Arachidonate (R01317, EC 3.1.1.4). Catalysed by secretory phospholipase A2: 128364951, pla2g1b (128365291), 128369248, pla2g12b (128372916), pla2g10 (128379598), pla2g12a (128380279), 128380415, 128380682, 128380696; phospholipase B1, membrane-associated: plb1 (128374913), 128376862; cytosolic phospholipase A2: pla2g4ab (128361999), 128378651, 128378654; calcium-independent phospholipase A2: pla2g6 (128375057); HRAS-like suppressor 3: 128362898, 128363225, 128363271, 128375259.
Arachidonate => Prostaglandin G2. Arachidonate + 2 Oxygen <=> Prostaglandin G2 (R01590, EC 1.14.99.1). Catalysed by prostaglandin-endoperoxide synthase 1: ptgs1 (128364689), 128380013; prostaglandin-endoperoxide synthase 2: ptgs2b (128362004).
Prostaglandin G2 => Prostaglandin H2. Prostaglandin H2 + Acceptor + H2O <=> Prostaglandin G2 + Reduced acceptor (R00073, EC 1.14.99.1). Catalysed by prostaglandin-endoperoxide synthase 1: ptgs1, 128380013; prostaglandin-endoperoxide synthase 2: ptgs2b.
Prostaglandin F2alpha => 15-Keto-prostaglandin F2alpha. Prostaglandin F2alpha + NAD+ <=> 15-Keto-prostaglandin F2alpha + NADH + H+ (R02683, EC 1.1.1.141). Catalysed by 15-hydroxyprostaglandin dehydrogenase (NAD): hpgd (128369328), zgc:56585 (128371959), 128371962.
Prostaglandin H2 <=> Prostaglandin E2 (R02265, EC 5.3.99.3). Catalysed by microsomal prostaglandin-E synthase 2: ptgesl (128364196); microsomal prostaglandin-E synthase 1: ptges (128380521); cytosolic prostaglandin-E synthase: ptges3b (128356928), ptges3a (128356954).
Prostaglandin E2 => (5Z,13E)-11alpha-Hydroxy-9,15-dioxoprost-5,13-dienoate. Prostaglandin E2 + NAD+ <=> (5Z,13E)-11alpha-Hydroxy-9,15-dioxoprost-5,13-dienoate + NADH + H+ (R02580, EC 1.1.1.141). Catalysed by 15-hydroxyprostaglandin dehydrogenase (NAD): hpgd, zgc:56585, 128371962.
(5Z,13E)-11alpha-Hydroxy-9,15-dioxoprost-5,13-dienoate => (5Z)-11alpha-Hydroxy-9,15-dioxoprostanoate. (5Z)-11alpha-Hydroxy-9,15-dioxoprostanoate + NAD+ <=> (5Z,13E)-11alpha-Hydroxy-9,15-dioxoprost-5,13-dienoate + NADH + H+ (R04556, EC 1.3.1.48). Catalysed by prostaglandin reductase 3: 128365746; prostaglandin reductase 1: 128383759; prostaglandin reductase 2: ptgr2 (128375731).
(5Z,13E)-11alpha-Hydroxy-9,15-dioxoprost-5,13-dienoate => (5Z)-11alpha-Hydroxy-9,15-dioxoprostanoate. (5Z)-11alpha-Hydroxy-9,15-dioxoprostanoate + NADP+ <=> (5Z,13E)-11alpha-Hydroxy-9,15-dioxoprost-5,13-dienoate + NADPH + H+ (R04557, EC 1.3.1.48). Catalysed by prostaglandin reductase 3: 128365746; prostaglandin reductase 1: 128383759; prostaglandin reductase 2: ptgr2.
Prostaglandin E2 => Prostaglandin F2alpha. Prostaglandin F2alpha + NADP+ <=> Prostaglandin E2 + NADPH + H+ (R02581, EC 1.1.1.184, 1.1.1.189). Catalysed by carbonyl reductase 1: cbr1 (128373378).
Prostaglandin H2 <=> Prostaglandin D2 (R02266, EC 5.3.99.2). Catalysed by prostaglandin-H2 D-isomerase: 128382466.
Prostaglandin H2 <=> Prostaglandin I2 (R02267, EC 5.3.99.4). Catalysed by prostacyclin synthase: ptgis (128355784), 128355849.
Prostaglandin H2 <=> Thromboxane A2 (R02268, EC 5.3.99.5). Catalysed by thromboxane-A synthase: tbxas1 (128359305).
Prostaglandin H2 => Prostaglandin F2alpha. Thioredoxin + Prostaglandin H2 <=> Thioredoxin disulfide + Prostaglandin F2alpha (R09506, EC 1.11.1.20). Catalysed by prostamide/prostaglandin F2alpha synthase: prxl2b (128356020).
Arachidonate => 15(S)-HPETE. Arachidonate + Oxygen <=> 15(S)-HPETE (R01593, EC 1.13.11.33). Catalysed by arachidonate 15-lipoxygenase (second type) / 8-lipoxygenase (S-type): 128354042, 128365644, 128369133, zgc:152891 (128371717).
15(S)-HPETE => (15S)-15-Hydroxy-5,8,11-cis-13-trans-eicosatetraenoate. 2 Glutathione + 15(S)-HPETE <=> Glutathione disulfide + (15S)-15-Hydroxy-5,8,11-cis-13-trans-eicosatetraenoate + H2O (R07035, EC 1.11.1.12). Catalysed by phospholipid-hydroperoxide glutathione peroxidase: gpx4a (128361533), 128368581.
Arachidonate => 5(S)-HPETE. Arachidonate + Oxygen <=> 5(S)-HPETE (R01595, EC 1.13.11.34). Catalysed by arachidonate 5-lipoxygenase: alox5a (128372695).
5(S)-HPETE => Leukotriene A4. 5(S)-HPETE <=> Leukotriene A4 + H2O (R03058, EC 1.13.11.34). Catalysed by arachidonate 5-lipoxygenase: alox5a.
Leukotriene A4 => Leukotriene B4. Leukotriene A4 + H2O <=> Leukotriene B4 (R03057, EC 3.3.2.6). Catalysed by leukotriene-A4 hydrolase: lta4h (128385205).
Leukotriene B4 => 12-Keto-leukotriene B4. Leukotriene B4 + NAD+ <=> 12-Keto-leukotriene B4 + H+ + NADH (R03863, EC 1.3.1.48). Catalysed by prostaglandin reductase 3: 128365746; prostaglandin reductase 1: 128383759; prostaglandin reductase 2: ptgr2.
Leukotriene B4 => 12-Keto-leukotriene B4. Leukotriene B4 + NADP+ <=> 12-Keto-leukotriene B4 + H+ + NADPH (R03864, EC 1.3.1.48). Catalysed by prostaglandin reductase 3: 128365746; prostaglandin reductase 1: 128383759; prostaglandin reductase 2: ptgr2.
Leukotriene A4 => Leukotriene C4. Leukotriene A4 + Glutathione <=> Leukotriene C4 (R03059, EC 4.4.1.20). Catalysed by leukotriene-C4 synthase: ltc4s (128363233).
Leukotriene C4 => Leukotriene D4. Leukotriene C4 + H2O <=> Leukotriene D4 + L-Glutamate (R09875, EC 3.4.19.14). Catalysed by gamma-glutamyltranspeptidase / glutathione hydrolase / leukotriene-C4 hydrolase: ggt1a (128364963), ggt5a (128365281), ggt5b (128380231), ggt1b (128380326).
5(S)-HPETE => 5(S)-HETE. 2 Glutathione + 5(S)-HPETE <=> Glutathione disulfide + 5(S)-HETE + H2O (R07034, EC 1.11.1.12). Catalysed by phospholipid-hydroperoxide glutathione peroxidase: gpx4a, 128368581.
Arachidonate => 12(S)-HPETE. Arachidonate + Oxygen <=> 12(S)-HPETE (R01596, EC 1.13.11.31). Catalysed by arachidonate 12-lipoxygenase: alox12 (128383885).
12(S)-HPETE <=> Hepoxilin A3 (R07039, EC 5.4.4.7). Catalysed by hydroperoxy icosatetraenoate dehydratase/isomerase: 128377259.
12(S)-HPETE <=> Hepoxilin B3 (R07040, EC 5.4.4.7). Catalysed by hydroperoxy icosatetraenoate dehydratase/isomerase: 128377259.
12(S)-HPETE => 12(S)-HETE. 2 Glutathione + 12(S)-HPETE <=> Glutathione disulfide + 12(S)-HETE + H2O (R13043, EC 1.11.1.12). Catalysed by phospholipid-hydroperoxide glutathione peroxidase: gpx4a, 128368581.
12(S)-HPETE => 12-OxoETE. 12(S)-HPETE <=> 12-OxoETE + H2O (R13045, EC 4.2.1.152). Catalysed by hydroperoxy icosatetraenoate dehydratase/isomerase: 128377259.
12(R)-HPETE => 12-OxoETE. 12(R)-HPETE <=> 12-OxoETE + H2O (R13044, EC 4.2.1.152). Catalysed by hydroperoxy icosatetraenoate dehydratase/isomerase: 128377259.
Arachidonate => 20-HETE. Arachidonate + [Reduced NADPH---hemoprotein reductase] + Oxygen <=> 20-HETE + [Oxidized NADPH---hemoprotein reductase] + H2O (R07041, EC 1.14.14.80). Catalysed by long-chain fatty acid omega-monooxygenase: cyp2u1 (128369745).
Arachidonate => 19(S)-HETE. Arachidonate + [Reduced NADPH---hemoprotein reductase] + Oxygen <=> 19(S)-HETE + [Oxidized NADPH---hemoprotein reductase] + H2O (R07046, EC 1.14.14.80). Catalysed by long-chain fatty acid omega-monooxygenase: cyp2u1.
14,15-EET => 14,15-DHET. 14,15-EET + H2O <=> 14,15-DHET (R07108, EC 3.3.2.10). Catalysed by soluble epoxide hydrolase / lipid-phosphate phosphatase: ephx2 (128354523).
11,12-EET => 11,12-DHET. 11,12-EET + H2O <=> 11,12-DHET (R07109, EC 3.3.2.10). Catalysed by soluble epoxide hydrolase / lipid-phosphate phosphatase: ephx2.
8,9-EET => 8,9-DHET. 8,9-EET + H2O <=> 8,9-DHET (R07110, EC 3.3.2.10). Catalysed by soluble epoxide hydrolase / lipid-phosphate phosphatase: ephx2.
5,6-EET => 5,6-DHET. 5,6-EET + H2O <=> 5,6-DHET (R07111, EC 3.3.2.10). Catalysed by soluble epoxide hydrolase / lipid-phosphate phosphatase: ephx2.
Arachidonate => 8(S)-HPETE. Arachidonate + Oxygen <=> 8(S)-HPETE (R07053, EC 1.13.11.-). Catalysed by arachidonate 15-lipoxygenase (second type) / 8-lipoxygenase (S-type): 128354042, 128365644, 128369133, zgc:152891.
